Organism: Ananas comosus
Source: MapMan bin assignment (PLAZA 5.0)

Polynucleotide phosphorylase (2):
Aco012802, LOC109715193

Exoribonuclease (1):
- LOC109728120 (ribonuclease II, chloroplastic/mitochondrial)

Endoribonuclease (1):
Aco023621

Exo-/endoribonuclease (1):
LOC109721501

Endoribonuclease (2):
- Aco020989
- LOC109718290 (chloroplast stem-loop binding protein of 41 kDa b, chloroplastic)

Exoribonuclease (1):
Aco004477

Endoribonuclease (2):
LOC109708939 LOC109723448

Endoribonuclease (1):
Aco000427

Endoribonuclease (4):
- Aco003730
- Aco005641
- Aco009954
- Aco029189

MapMan bin: RNA processing > organelle machinery > ribonuclease activities
Identifier: 16.11.1
Parent bin: RNA processing > organelle machinery
Child terms with annotated genes: RNA processing > organelle machinery > ribonuclease activities > polynucleotide phosphorylase (PNP) (2); RNA processing > organelle machinery > ribonuclease activities > exoribonuclease (RNase R) (1); RNA processing > organelle machinery > ribonuclease activities > endoribonuclease (RNase E) (1); RNA processing > organelle machinery > ribonuclease activities > exo-/endoribonuclease (RNase J) (1); RNA processing > organelle machinery > ribonuclease activities > endoribonuclease (CSP41) (2); RNA processing > organelle machinery > ribonuclease activities > exoribonuclease (ERIL) (1); RNA processing > organelle machinery > ribonuclease activities > endoribonuclease (MNU) (2); RNA processing > organelle machinery > ribonuclease activities > endoribonuclease (RNC3/4) (1); RNA processing > organelle machinery > ribonuclease activities > endoribonuclease (YbeY) (4)
